AGORA2 Anaerostipes hadrus ERR1022473, a genome-scale metabolic model of Anaerostipes hadrus ERR1022473: subsystems with one or two reactions

Carbon fixation pathways in prokaryotes
1. 3-Hydroxypropionyl-CoA hydro-lyase
   3-hydroxypropanoyl-CoA(4-) <-> H2O + acryloyl-CoA(4-)  (cytosol)
   Genes: ERR1022473.contigs.RAST.CDS.76

Methane metabolism
1. 6-phospho-3-hexuloisomerase, EC 5.3.1.27
   D-arabino-6-Phospho-hex-3-ulose <-> D-Fructose 6-phosphate  (cytosol)
   Genes: ERR1022473.contigs.RAST.CDS.2877

Glutathione metabolism
1. Alanyl Aminopeptidase (Cys-Gly), EC 3.4.11.1, 3.4.11.2, 3.4.11.23, 3.4.13.-, 3.4.13.18
   L-cysteinylglycine + H2O -> L-cysteine + Glycine  (cytosol)
   Genes: (ERR1022473.contigs.RAST.CDS.1954 or ERR1022473.contigs.RAST.CDS.1767) or ERR1022473.contigs.RAST.CDS.69 or ERR1022473.contigs.RAST.CDS.927
2. Gamma-glutamyltransferase, EC 2.3.2.2
   L-cysteinylglycine + L-glutamate -> Reduced glutathione + H2O  (cytosol)

Biotin metabolism
1. biotin-carboxyl-carrier-protein:carbon-dioxide ligase (ADP-forming)
   Holocarboxylase (biotin covalent bound to Lys residue of apoC) + ATP + Bicarbonate -> ADP + Carboxybiotin-carboxyl-carrier protein + H+ + phosphate  (cytosol)
   Genes: ERR1022473.contigs.RAST.CDS.1268 and (ERR1022473.contigs.RAST.CDS.1155 or ERR1022473.contigs.RAST.CDS.1925) and unknown gene and (ERR1022473.contigs.RAST.CDS.1156 or ERR1022473.contigs.RAST.CDS.1927)
2. Biotin synthase, EC 2.8.1.6
   S-Adenosyl-L-methionine + Dethiobiotin + Sulfur -> Biotin + 5-Deoxyadenosine + H+ + L-methionine  (cytosol)
   Genes: ERR1022473.contigs.RAST.CDS.2035

Benzoate degradation
1. 4-carboxymuconolactone decarboxylase, EC 4.1.1.44
   2-Carboxy-2,5-dihydro-5-oxofuran-2-acetate + H+ -> 5-Oxo-4,5-dihydrofuran-2-acetate + CO2  (cytosol)
   Genes: ERR1022473.contigs.RAST.CDS.931

Nucleotide sugar metabolism
1. Glucose-1-Phosphate Thymidylyltransferase, EC 2.7.7.24
   dTTP + D-Glucose 1-phosphate + H+ -> dTDP-glucose(2-) + Diphosphate  (cytosol)
   Genes: ERR1022473.contigs.RAST.CDS.2500
2. DTDPglucose 4, 6-Dehydratase, EC 4.2.1.46
   dTDP-glucose(2-) -> dTDP-4-dehydro-6-deoxy-alpha-D-glucose(2-) + H2O  (cytosol)
   Genes: ERR1022473.contigs.RAST.CDS.2499

Plant polysaccharide degradation
1. raffinose hydrolyzing enzyme, EC 3.2.1.26
   H2O + Raffinose -> D-Fructose + Melibiose  (cytosol)
   Genes: ERR1022473.contigs.RAST.CDS.1027 or ERR1022473.contigs.RAST.CDS.2187 or ERR1022473.contigs.RAST.CDS.266
2. a-galactosidase (melibiose), EC 3.2.1.22
   H2O + Melibiose -> D-Galactose + D-glucose  (cytosol)

tRNA Charging
1. glutamyl-tRNA reductase, EC 1.2.1.70
   L-Glutamyl-tRNA(Glu) + H+ + NADPH -> L-Glutamate 1-semialdehyde + NADP+ + tRNA (Glu)  (cytosol)
   Genes: ERR1022473.contigs.RAST.CDS.1539
2. Glutamyl-tRNA synthetase, EC 6.1.1.17
   ATP + L-glutamate + tRNA (Glu) -> AMP + L-Glutamyl-tRNA(Glu) + Diphosphate  (cytosol)
   Genes: ERR1022473.contigs.RAST.CDS.1576

Tetrahydrobiopterin metabolism
1. GTP Cyclohydrolase I, EC 3.5.4.16
   GTP + H2O -> 7,8-dihydroneopterin 3-triphosphate(4-) + Formate + H+  (cytosol)
   Genes: ERR1022473.contigs.RAST.CDS.882

Nucleotide salvage pathway
1. Guanine Phosphoribosyltransferase, EC 2.4.2.22, 2.4.2.7, 2.4.2.8
   Guanine + 5-Phospho-alpha-D-ribose 1-diphosphate -> GMP + Diphosphate  (cytosol)
   Genes: ERR1022473.contigs.RAST.CDS.1915
2. Hypoxanthine Phosphoribosyltransferase (Hypoxanthine), EC 2.4.2.8
   Hypoxanthine + 5-Phospho-alpha-D-ribose 1-diphosphate -> IMP + Diphosphate  (cytosol)
   Genes: ERR1022473.contigs.RAST.CDS.1915

Miscellaneous
1. Carboxylic Acid Dissociation, EC 4.2.1.1
   CO2 + H2O <-> H+ + Bicarbonate  (cytosol)
   Genes: ERR1022473.contigs.RAST.CDS.2256

Inositol phosphate metabolism
1. inositol 2 dehydrogenase, EC 1.1.1.18
   myo-inositol + NAD+ -> 2-Inosose + H+ + NADH  (cytosol)
   Genes: ERR1022473.contigs.RAST.CDS.2049

Squalene and cholesterol synthesis
1. Isopentenyl-Diphosphate D-Isomerase, EC 5.3.3.2
   Isopentenyl diphosphate <-> Dimethylallyl diphosphate  (cytosol)
   Genes: ERR1022473.contigs.RAST.CDS.37

Oxidative phosphorylation
1. Inorganic Diphosphatase, EC 3.6.1.1
   H2O + Diphosphate -> H+ + 2 phosphate  (cytosol)
   Genes: ERR1022473.contigs.RAST.CDS.468

Selenoamino acid metabolism
1. Selenophosphate Synthase, EC 2.7.9.3
   ATP + H2O + Selenide -> AMP + phosphate + Selenophosphate  (cytosol)
   Genes: ERR1022473.contigs.RAST.CDS.1545

Naphthalene degradation
1. Acetyl-CoA:acetoacetyl-CoA transferase, alpha subunit (EC 2.8.3.8), EC 2.8.3.-
   Naphthyl-2-methyl-succinic acid + Succinyl-CoA <-> Naphthyl-2-methyl-succinyl-CoA + Succinate  (cytosol)
   Genes: unknown gene and ERR1022473.contigs.RAST.CDS.75

Lipopolysaccharide biosynthesis
1. dTDP-4-dehydrorhamnose reductase, reversible, EC 1.1.1.133
   dTDP-4-dehydro-6-deoxy-L-mannose(2-) + H+ + NADPH <-> dTDP-L-rhamnose + NADP+  (cytosol)
   Genes: ERR1022473.contigs.RAST.CDS.2502

ROS detoxification
1. hydrogen peroxide reductase (thioredoxin), EC 1.11.1.7
   Hydrogen peroxide + Reduced thioredoxin -> 2 H2O + Oxidized thioredoxin  (cytosol)
   Genes: ERR1022473.contigs.RAST.CDS.2870